One subsystem of 2259134.3 (emmamglass/PATHGENN), a genome-scale metabolic model of Sutterella megalosphaeroides: 3 reactions and 2 genes.
The model file names no subsystems; reactions are grouped by the subsystem or pathway that their identifiers have in BiGG, VMH, KEGG or MetaCyc, so a group may be only a fragment of its pathway.
Gene identifiers with a prefix, such as sutt:SUTMEG_18270, appear to be sequence matches in KEGG and can belong to other species.

- Trinitrotoluene + 2 NADPH + 2 H+ <-> 4-Hydroxylamino-2,6-dinitrotoluene + H2O + 2 NADP in the cytosol. rxn07804 (EC 1.-.-.-), encoded by sutt:SUTMEG_18270 or sutt:SUTMEG_18260.
- 2 NADH + 2 H+ + Trinitrotoluene <-> H2O + 2 NAD + 4-Hydroxylamino-2,6-dinitrotoluene in the cytosol. rxn07807 (EC 1.-.-.-), encoded by sutt:SUTMEG_18270 or sutt:SUTMEG_18260.
- 2 NADH + 2 H+ + Trinitrotoluene <-> 2-Hydroxylamino-4,6-dinitrotoluene + H2O + 2 NAD in the cytosol. rxn07832 (EC 1.-.-.-), encoded by sutt:SUTMEG_18270 or sutt:SUTMEG_18260.

Subsystem: Nitrotoluene degradation